Organism: Cardamine hirsuta
Source: MapMan bin assignment (PLAZA 5.0)

Genes assigned to this bin (1):
- CARHR044490

MapMan bin: RNA biosynthesis > RNA polymerase II-dependent transcription > transcription co-activation > TAF module shared with SAGA/TFIId complexes > component TAF9
Identifier: 15.3.4.1.3
Parent bin: RNA biosynthesis > RNA polymerase II-dependent transcription > transcription co-activation > TAF module shared with SAGA/TFIId complexes
